Gluconeogenesis in Taenia asiatica

Class: Carbohydrate biosynthesis. Proteins placed by automatic annotation (unreviewed entries).

Member: triose-phosphate isomerase (EC 5.3.1.1). Genes: TASK_LOCUS8901 (A0A0R3WDP8)
  D-glyceraldehyde 3-phosphate = dihydroxyacetone phosphate [RHEA:18585]
